# Cadherin signaling - Papaver somniferum (opium poppy)
KEGG pathway psom04519
Organism: Papaver somniferum (opium poppy) (Eukaryotes > Plants > Eudicots > Poppy family)
Genes are placed on KEGG's reference pathway by orthology. The organism may not use every step.

## Interactions and regulation (reference wiring, genes placed by orthology)
* Key: -> activation, -| inhibition, => induced expression, =| repressed expression, --- binding, -+- dissociation, ..> indirect effect, -/- lost interaction, ... state change.
* the complex of 113282617 [C3ORF10] + 113279832 [NCKAP1] + 113331092 [CYFIP]/113358529 [CYFIP] -> 113297177 [ARPC5] group (113297177 [ARPC5], 113304697 [ARPC5], 113283010 [ARPC4], 113300613 [ARPC4], 113290187 [ARPC3], 113341961 [ARPC3], 113281528 [ARPC1A_B], 113287195 [ARPC1A_B], 113299451 [ACTR3], 113341910 [ACTR3], 113271386 [ACTR2], 113281422 [ACTR2], 113299106 [ARPC2], 113306961 [ARPC2], 113309768 [ARPC2], 113322750 [ARPC2])
* 113296283 [MAP2K1]/113319200 [MAP2K1] -> 113313179 [ERK]/113323193 [ERK] (phosphorylation)
* the complex of 113282617 [C3ORF10] + 113279832 [NCKAP1] + 113331092 [CYFIP]/113358529 [CYFIP] -> 113297177 [ARPC5] group

## Genes
* 113283350: shaggy-related protein kinase kappa-like [K03083; EC 2.7.11.26]
* 113356541: shaggy-related protein kinase kappa-like [K03083; EC 2.7.11.26]
* 113296283: mitogen-activated protein kinase kinase 6-like [K04368; EC 2.7.12.2]
* 113319200: mitogen-activated protein kinase kinase 6-like [K04368; EC 2.7.12.2]
* 113313179: mitogen-activated protein kinase homolog NTF6-like [K04371; EC 2.7.11.24]
* 113323193: mitogen-activated protein kinase homolog NTF6-like [K04371; EC 2.7.11.24]
* 113287520: rac-like GTP-binding protein RAC2 [K04392]
* 113288948: rac-like GTP-binding protein 5 [K04392]
* 113290973: rac-like GTP-binding protein 5 [K04392]
* 113297297: rac-like GTP-binding protein RAC2 [K04392]
* 113297951: rac-like GTP-binding protein 3 isoform X1 [K04392]
* 113302600: rac-like GTP-binding protein RAC2 [K04392]
* 113304754: rac-like GTP-binding protein ARAC7 [K04392]
* 113318808: rac-like GTP-binding protein 3 isoform X1 [K04392]
* 113330651: rac-like GTP-binding protein 6 [K04392]
* 113334010: rac-like GTP-binding protein RAC2 [K04392]
* 113337906: rac-like GTP-binding protein ARAC7 [K04392]
* 113357193: rac-like GTP-binding protein 6 [K04392]
* 113280123: histone acetyltransferase HAC1-like [K04498; EC 2.3.1.48]
* 113284274: probable histone acetyltransferase HAC-like 1 [K04498; EC 2.3.1.48]
* 113284424: histone acetyltransferase HAC1-like [K04498; EC 2.3.1.48]
* 113355459: probable histone acetyltransferase HAC-like 1 [K04498; EC 2.3.1.48]
* 113355572: histone acetyltransferase HAC1-like [K04498; EC 2.3.1.48]
* 113271749: presenilin-like protein At2g29900 [K04505; EC 3.4.23.-]
* 113280936: presenilin-like protein At2g29900 isoform X1 [K04505; EC 3.4.23.-]
* 113287278: presenilin-like protein At1g08700 [K04505; EC 3.4.23.-]
* 113294981: presenilin-like protein At1g08700 [K04505; EC 3.4.23.-]
* 113331092: protein PIR-like isoform X1 [K05749]
* 113358529: protein PIR-like isoform X1 [K05749]
* 113279832: NCK-associated protein 1 [K05750]
* 113282617: protein BRICK 1-like [K05752]
* 113297177: actin-related protein 2/3 complex subunit 5A-like [K05754]
* 113304697: actin-related protein 2/3 complex subunit 5A-like [K05754]
* 113283010: actin-related protein 2/3 complex subunit 4-like [K05755]
* 113300613: actin-related protein 2/3 complex subunit 4 [K05755]
* 113290187: actin-related protein 2/3 complex subunit 3 [K05756]
* 113341961: actin-related protein 2/3 complex subunit 3-like [K05756]
* 113281528: actin-related protein 2/3 complex subunit 1A-like [K05757]
* 113287195: actin-related protein 2/3 complex subunit 1A-like [K05757]
* 113299106: actin-related protein 2/3 complex subunit 2A-like [K05758]
* 113306961: actin-related protein 2/3 complex subunit 2A-like [K05758]
* 113309768: actin-related protein 2/3 complex subunit 2B [K05758]
* 113322750: actin-related protein 2/3 complex subunit 2B-like isoform X1 [K05758]
* 113303130: nicastrin-like [K06171]
* 113324603: gamma-secretase subunit APH1-like [K06172]
* 113309514: serine/threonine-protein phosphatase PP1-like [K06269; EC 3.1.3.16]
* 113310542: serine/threonine-protein phosphatase PP1 isozyme 3 [K06269; EC 3.1.3.16]
* 113313830: serine/threonine-protein phosphatase PP1 [K06269; EC 3.1.3.16]
* 113317111: serine/threonine-protein phosphatase PP1-like isoform X1 [K06269; EC 3.1.3.16]
* 113318037: serine/threonine-protein phosphatase PP1-like [K06269; EC 3.1.3.16]
* 113321043: serine/threonine-protein phosphatase PP1-like [K06269; EC 3.1.3.16]
* 113322306: serine/threonine-protein phosphatase PP1 isoform X1 [K06269; EC 3.1.3.16]
* 113322744: serine/threonine-protein phosphatase PP1-like [K06269; EC 3.1.3.16]
* 113323517: serine/threonine-protein phosphatase PP1 [K06269; EC 3.1.3.16]
* 113325444: serine/threonine-protein phosphatase PP1-like isoform X1 [K06269; EC 3.1.3.16]
* 113340305: serine/threonine-protein phosphatase PP1-like [K06269; EC 3.1.3.16]
* 113344130: serine/threonine-protein phosphatase PP1 isoform X1 [K06269; EC 3.1.3.16]
* 113344135: serine/threonine-protein phosphatase PP1-like isoform X1 [K06269; EC 3.1.3.16]
* 113349757: serine/threonine-protein phosphatase PP1-like [K06269; EC 3.1.3.16]
* 113350298: serine/threonine-protein phosphatase PP1-like [K06269; EC 3.1.3.16]
* 113275615: 14-3-3-like protein [K06630]
* 113277461: 14-3-3-like protein B [K06630]
* 113281985: 14-3-3-like protein [K06630]
* 113286749: 14-3-3-like protein [K06630]
* 113286821: 14-3-3 protein 7-like [K06630]
* 113289433: 14-3-3-like protein GF14 lambda [K06630]
* 113296949: 14-3-3-like protein GF14 lambda [K06630]
* 113297024: 14-3-3-like protein D isoform X1 [K06630]
* 113302236: 14-3-3-like protein D isoform X1 [K06630]
* 113311993: 14-3-3-like protein [K06630]
* 113331937: 14-3-3-like protein [K06630]
* 113335959: 14-3-3 protein 7-like [K06630]
* 113336285: 14-3-3-like protein B [K06630]
* 113347551: 14-3-3-like protein [K06630]
* 113349680: 14-3-3-like protein GF14 kappa [K06630]
* 113357536: 14-3-3-like protein GF14 kappa [K06630]
* 113326921: MOB kinase activator-like 1A [K06685]
* 113271386: actin-related protein 2-like [K17260]
* 113281422: actin-related protein 2 [K17260]
* 113299451: actin-related protein 3-like [K18584]
* 113341910: actin-related protein 3 [K18584]
